A KEGG organism pathway
Organism: Ectopseudomonas oleovorans (Prokaryotes > Bacteria > other Gammaproteobacteria > Ectopseudomonas)
The steps and any description are KEGG's general ones. This genome's genes are matched to them by orthology.

[Genes]
- nth (BN5_2977): endonuclease III [K10773; EC 3.2.2.-, 4.2.99.18]
- ung (BN5_2993): uracil-DNA glycosylase [K03648; EC 3.2.2.27]
- mutY (BN5_4072): A/G-specific adenine glycosylase [K03575; EC 3.2.2.31]
- BN5_3577: methylpurine-DNA glycosylase family protein [K03652; EC 3.2.2.21]
- mutM (BN5_4006): formamidopyrimidine-DNA glycosylase [K10563; EC 3.2.2.23, 4.2.99.18]
- tag (BN5_0017): DNA-3-methyladenine glycosidase I [K01246; EC 3.2.2.20]
- BN5_3965: hypothetical protein [K21929; EC 3.2.2.27]
- xthA3 (BN5_4213): exodeoxyribonuclease III, putative [K01142; EC 3.1.11.2]
- xthA1 (BN5_1829): Exodeoxyribonuclease III [K01142; EC 3.1.11.2]
- polA (BN5_0104): DNA polymerase I [K02335; EC 2.7.7.7]
- recJ (BN5_1085): single-stranded-DNA-specific exonuclease RecJ [K07462; EC 3.1.-.-]
- ligB (BN5_0337): NAD-dependent DNA ligase [K01972; EC 6.5.1.2]
- ligA (BN5_2563): DNA ligase [K01972; EC 6.5.1.2]

This pathway is Base excision repair - Ectopseudomonas oleovorans.
KEGG pathway ppse03410
Class: Genetic Information Processing > Replication and repair
